MapMan bin: Coenzyme metabolism > iron-sulfur cluster assembly machinery > plastidial SUF system > transfer phase
Species: Acer truncatum
Database: MapMan bin assignment (PLAZA 5.0)
Identifier: 7.11.1.2
Parent bin: Coenzyme metabolism > iron-sulfur cluster assembly machinery > plastidial SUF system
Child terms with annotated genes: Coenzyme metabolism > iron-sulfur cluster assembly machinery > plastidial SUF system > transfer phase > scaffold protein (SUF-A) (1); Coenzyme metabolism > iron-sulfur cluster assembly machinery > plastidial SUF system > transfer phase > scaffold protein (NFU1/2/3) (3); Coenzyme metabolism > iron-sulfur cluster assembly machinery > plastidial SUF system > transfer phase > scaffold protein (HCF101) (1); Coenzyme metabolism > iron-sulfur cluster assembly machinery > plastidial SUF system > transfer phase > assembly factor (IBA57) (2); Coenzyme metabolism > iron-sulfur cluster assembly machinery > plastidial SUF system > transfer phase > redox-dependent regulator (BolA4) (1); Coenzyme metabolism > iron-sulfur cluster assembly machinery > plastidial SUF system > transfer phase > redox-dependent regulator (BolA2) (2)

Coenzyme metabolism > iron-sulfur cluster assembly machinery > plastidial SUF system > transfer phase > scaffold protein (SUF-A) (1):
Atru.chr4.430

Coenzyme metabolism > iron-sulfur cluster assembly machinery > plastidial SUF system > transfer phase > scaffold protein (NFU1/2/3) (3):
Atru.chr5.945 Atru.chr6.763 Atru.chr7.837

Coenzyme metabolism > iron-sulfur cluster assembly machinery > plastidial SUF system > transfer phase > scaffold protein (HCF101) (1):
Atru.chr7.1304

Coenzyme metabolism > iron-sulfur cluster assembly machinery > plastidial SUF system > transfer phase > assembly factor (IBA57) (2):
- Atru.chr6.599
- Atru.chr6.614

Coenzyme metabolism > iron-sulfur cluster assembly machinery > plastidial SUF system > transfer phase > redox-dependent regulator (BolA4) (1):
- Atru.chr2.1733

Coenzyme metabolism > iron-sulfur cluster assembly machinery > plastidial SUF system > transfer phase > redox-dependent regulator (BolA2) (2):
Atru.chr4.541 Atru.chr9.130
